Organism: Paludibacter propionicigenes WB4, genome GCF_000183135.1 (Bacteroidota); 6 of 11 orthologous groups of one pathway present.

- Cdd, Cytidine deaminase (COG0295; EC 3.5.4.5): PALPR_RS04885 (WP_013444505.1, 160 aa)
- Upp, Uracil phosphoribosyltransferase (COG0035; EC 2.4.2.9): PALPR_RS10280 (WP_013445557.1, 217 aa)
- Udk, Uridine kinase (COG0572; EC 2.7.1.48): PALPR_RS05980 (WP_013444714.1, 206 aa), PALPR_RS10890 (WP_013445684.1, 556 aa)
- NrdA, Ribonucleotide reductase alpha subunit (COG0209; EC 1.17.4.1): PALPR_RS03000 (WP_013444135.1, 851 aa)
- Tdk, Thymidine kinase (COG1435; EC 2.7.1.21): PALPR_RS11745 (WP_013445856.1, 194 aa)
- Udp, Uridine phosphorylase (COG2820; EC 2.4.2.3): PALPR_RS02100 (WP_013443953.1, 289 aa)
Not found in this genome: SsnA (COG0402), PyrR (COG2065), DeoA (COG0213), NrdB (COG0208), URH1 (COG1957)

Pathway or system: Pyrimidine salvage.
